Pathway: Polycomb repressive complex - Lachancea thermotolerans
KEGG pathway lth03083
Organism: Lachancea thermotolerans (Eukaryotes > Fungi > Ascomycetes > Saccharomycetes)
Genes are placed on KEGG's reference pathway by orthology. The organism may not use every step.
Class: Genetic Information Processing > Chromosome

## Genes
* KLTH0C11550g: KLTH0C11550p [K10752]
* KLTH0E12694g: KLTH0E12694p [K10752]
* KLTH0E14300g: E2 ubiquitin-conjugating protein UBC4 [K06689; EC 2.3.2.23]
* KLTH0A03960g: [Histone H3]-lysine-36 demethylase [K10276; EC 1.14.11.27]
* KLTH0E03784g: SCF ubiquitin ligase subunit SKP1 [K03094]
* KLTH0B09944g: ubiquitin-specific protease UBP15 [K11838; EC 3.4.19.12]
* KLTH0E07590g: casein kinase 2 regulatory subunit CKB1 [K03115]
* KLTH0F16852g: casein kinase 2 regulatory subunit CKB2 [K03115]
* KLTH0H02772g: KLTH0H02772p [K11805]
* KLTH0E03542g: KLTH0E03542p [K14827]
* KLTH0E13552g: KLTH0E13552p [K14963]
* KLTH0F19668g: histone deacetylase RPD3 [K06067; EC 3.5.1.98]
